Pathway: Arginine and proline metabolism - Chlamydia buteonis
KEGG pathway cbue00330
Organism: Chlamydia buteonis (Prokaryotes > Bacteria > Chlamydiota > Chlamydia)
Derived from the reference map by orthology, which does not show that the pathway is active here.
Class: Metabolism > Amino acid metabolism

Reactions:
* L-Arginine => Agmatine. L-Arginine <=> Agmatine + CO2 (R00566, EC 4.1.1.19). Catalysed by arginine decarboxylase: HBN95_01915.
* L-erythro-4-Hydroxyglutamate => (4R)-4-Hydroxy-2-oxoglutarate. L-erythro-4-Hydroxyglutamate + 2-Oxoglutarate <=> (4R)-4-Hydroxy-2-oxoglutarate + L-Glutamate (R05052, EC 2.6.1.1). Catalysed by aspartate aminotransferase: HBN95_00445.
